A KEGG organism pathway
Organism: Plasmodium reichenowi (Eukaryotes > Protists > Alveolates > Apicomplexans)
Genes are placed on KEGG's reference pathway by orthology. The organism may not use every step.

[Genes]
PRSY57_1035900: acetyl-CoA transporter, putative [K03372; EC 2.3.1.-]

This pathway is Glycosphingolipid biosynthesis - ganglio series - Plasmodium reichenowi.
KEGG pathway prei00604
Class: Metabolism > Glycan biosynthesis and metabolism
